A KEGG organism pathway
Organism: Mesorhizobium japonicum MAFF 303099 (Prokaryotes > Bacteria > Alphaproteobacteria > Mesorhizobium)
Derived from the reference map by orthology, which does not show that the pathway is active here.

Reaction sequence 1 (genes listed for only part of it)
1) Chorismate <=> 4-Hydroxybenzoate. Reaction R01302. No gene is listed for this step.
2) 4-Hydroxybenzoate + all-trans-Polyprenyl diphosphate => 4-Hydroxy-3-polyprenylbenzoate. all-trans-Polyprenyl diphosphate + 4-Hydroxybenzoate <=> 4-Hydroxy-3-polyprenylbenzoate + Diphosphate (R05000, EC 2.5.1.39). Catalysed by 4-hydroxybenzoate polyprenyltransferase: mll7442.
3) 4-Hydroxy-3-polyprenylbenzoate => 2-Polyprenylphenol. Reaction R04985. No gene is listed for this step.
4) 2-Polyprenylphenol => 2-Polyprenyl-6-hydroxyphenol. Reaction R08768. No gene is listed for this step.
5) 2-Polyprenyl-6-hydroxyphenol => 2-Polyprenyl-6-methoxyphenol. 2-Polyprenyl-6-hydroxyphenol + S-Adenosyl-L-methionine <=> 2-Polyprenyl-6-methoxyphenol + S-Adenosyl-L-homocysteine (R08769, EC 2.1.1.222). Catalysed by 2-polyprenyl-6-hydroxyphenyl methylase / 3-demethylubiquinone-9 3-methyltransferase: mlr3442.
6) 2-Polyprenyl-6-methoxyphenol => 2-Methoxy-6-all-trans-polyprenyl-1,4-benzoquinol. 2-Polyprenyl-6-methoxyphenol + Oxygen <=> 2-Methoxy-6-all-trans-polyprenyl-1,4-benzoquinol + H2O (R12658, EC 1.14.13.-). Catalysed by 2-octaprenyl-6-methoxyphenol hydroxylase: mlr0511, mlr4251.
7) 2-Methoxy-6-all-trans-polyprenyl-1,4-benzoquinol => 5-Methoxy-2-methyl-3-(all-trans-polyprenyl)benzene-1,4-diol. S-Adenosyl-L-methionine + 2-Methoxy-6-all-trans-polyprenyl-1,4-benzoquinol <=> S-Adenosyl-L-homocysteine + 5-Methoxy-2-methyl-3-(all-trans-polyprenyl)benzene-1,4-diol (R09737, EC 2.1.1.201). Catalysed by demethylmenaquinone methyltransferase / 2-methoxy-6-polyprenyl-1,4-benzoquinol methylase: mlr3165.
8) 5-Methoxy-2-methyl-3-(all-trans-polyprenyl)benzene-1,4-diol => 3-Demethylubiquinol. Reaction R12067. No gene is listed for this step.
9) 3-Demethylubiquinol => Ubiquinol. S-Adenosyl-L-methionine + 3-Demethylubiquinol <=> S-Adenosyl-L-homocysteine + Ubiquinol (R12657, EC 2.1.1.64). Catalysed by 2-polyprenyl-6-hydroxyphenyl methylase / 3-demethylubiquinone-9 3-methyltransferase: mlr3442.

Further reactions
* Demethylmenaquinol => Menaquinol. Demethylmenaquinol + S-Adenosyl-L-methionine <=> Menaquinol + S-Adenosyl-L-homocysteine (R09736, EC 2.1.1.163). Catalysed by demethylmenaquinone methyltransferase / 2-methoxy-6-polyprenyl-1,4-benzoquinol methylase: mlr3165.
* Phylloquinone => Phylloquinol. Phylloquinone + NADH + H+ <=> Phylloquinol + NAD+ (R03816, EC 1.6.5.2). Catalysed by NAD(P)H dehydrogenase (quinone): mll7814; NAD(P)H dehydrogenase (quinone): mlr1414.
* Menaquinone => Menaquinol. Menaquinone + H+ + NADH <=> Menaquinol + NAD+ (R02964, EC 1.6.5.2). Catalysed by NAD(P)H dehydrogenase (quinone): mll7814; NAD(P)H dehydrogenase (quinone): mlr1414.
* 3-(4-Hydroxyphenyl)pyruvate => Homogentisate. 3-(4-Hydroxyphenyl)pyruvate + Oxygen <=> Homogentisate + CO2 (R02521, EC 1.13.11.27). Catalysed by 4-hydroxyphenylpyruvate dioxygenase: mll8309.
* 2-Polyprenyl-6-methoxyphenol + Oxygen <=> 2-Polyprenyl-6-methoxy-1,4-benzoquinone + H2O (R08773, EC 1.14.13.-). Catalysed by 2-octaprenyl-6-methoxyphenol hydroxylase: mlr0511, mlr4251.
* 2-Polyprenyl-6-methoxy-1,4-benzoquinone + S-Adenosyl-L-methionine <=> 2-Polyprenyl-3-methyl-6-methoxy-1,4-benzoquinone + S-Adenosyl-L-homocysteine (R08774). Catalysed by demethylmenaquinone methyltransferase / 2-methoxy-6-polyprenyl-1,4-benzoquinol methylase: mlr3165.

This pathway is Ubiquinone and other terpenoid-quinone biosynthesis - Mesorhizobium japonicum MAFF 303099.
KEGG pathway mlo00130
Class: Metabolism > Metabolism of cofactors and vitamins
